Organism: Saccharum spontaneum
Source: MapMan bin assignment (PLAZA 5.0)

Genes assigned to this bin (1):
- Sspon.03G0014290-2B

MapMan bin: Protein translocation > nucleus > nucleocytoplasmic transport > cargo receptor activities > transport karyopherin (XPO5)
Identifier: 23.5.1.2.13
Parent bin: Protein translocation > nucleus > nucleocytoplasmic transport > cargo receptor activities
